Organism: Oryza sativa Japonica Group
Source: MapMan bin assignment (MapMan store resource 541)

Genes assigned to this bin (3):
- LOC4351008 (glutathione synthetase, chloroplastic)
- LOC4351923 (uncharacterized LOC4351923)
- LOC9272324 (glutathione synthetase, chloroplastic)

MapMan bin: Redox homeostasis > glutathione-based redox regulation > glutathione biosynthesis > glutathione synthetase (GS)
Identifier: 10.3.1.2
Parent bin: Redox homeostasis > glutathione-based redox regulation > glutathione biosynthesis
